# Lysine biosynthesis - Fructilactobacillus sanfranciscensis
KEGG pathway lsn00300
Organism: Fructilactobacillus sanfranciscensis (Prokaryotes > Bacteria > Bacilli > Fructilactobacillus)
The steps and any description are KEGG's general ones. This genome's genes are matched to them by orthology.
Class: Metabolism > Amino acid metabolism

Lysine biosynthesis, acetyl-DAP pathway, aspartate => lysine (module M00525, complete in this genome):
Step 1: L-Aspartate => 4-Phospho-L-aspartate. ATP + L-Aspartate <=> ADP + 4-Phospho-L-aspartate (R00480, EC 2.7.2.4). Catalysed by aspartate kinase: yclM (LSA_00430).
Step 2: 4-Phospho-L-aspartate => L-Aspartate 4-semialdehyde. L-Aspartate 4-semialdehyde + Orthophosphate + NADP+ <=> 4-Phospho-L-aspartate + NADPH + H+ (R02291, EC 1.2.1.11). Catalysed by aspartate-semialdehyde dehydrogenase: asd (LSA_00490).
Step 3: L-Aspartate 4-semialdehyde => (2S,4S)-4-Hydroxy-2,3,4,5-tetrahydrodipicolinate. L-Aspartate 4-semialdehyde + Pyruvate <=> (2S,4S)-4-Hydroxy-2,3,4,5-tetrahydrodipicolinate + H2O (R10147, EC 4.3.3.7). Catalysed by 4-hydroxy-tetrahydrodipicolinate synthase: dapA (LSA_00470).
Step 4: (2S,4S)-4-Hydroxy-2,3,4,5-tetrahydrodipicolinate => 2,3,4,5-Tetrahydrodipicolinate. 2,3,4,5-Tetrahydrodipicolinate + NAD+ + H2O <=> (2S,4S)-4-Hydroxy-2,3,4,5-tetrahydrodipicolinate + NADH + H+ (R04198, EC 1.17.1.8). Catalysed by 4-hydroxy-tetrahydrodipicolinate reductase: dapB (LSA_00480). Alternatively: 2,3,4,5-Tetrahydrodipicolinate + NADP+ + H2O <=> (2S,4S)-4-Hydroxy-2,3,4,5-tetrahydrodipicolinate + NADPH + H+ (R04199, EC 1.17.1.8). Catalysed by 4-hydroxy-tetrahydrodipicolinate reductase: dapB.
Step 5: 2,3,4,5-Tetrahydrodipicolinate => N-Acetyl-L-2-amino-6-oxopimelate. 2,3,4,5-Tetrahydrodipicolinate + Acetyl-CoA + H2O <=> N-Acetyl-L-2-amino-6-oxopimelate + CoA (R04364, EC 2.3.1.89). Catalysed by tetrahydrodipicolinate N-acetyltransferase: dapH (LSA_00450).
Step 6: N-Acetyl-L-2-amino-6-oxopimelate => N6-Acetyl-LL-2,6-diaminoheptanedioate. N6-Acetyl-LL-2,6-diaminoheptanedioate + 2-Oxoglutarate <=> N-Acetyl-L-2-amino-6-oxopimelate + L-Glutamate (R04467, EC 2.6.1.-). Catalysed by aminotransferase: patA (LSA_00870), patA (LSA_08580).
Step 7: N6-Acetyl-LL-2,6-diaminoheptanedioate <=> LL-2,6-Diaminoheptanedioate. N6-Acetyl-LL-2,6-diaminoheptanedioate + H2O <=> Acetate + LL-2,6-Diaminoheptanedioate (R02733, EC 3.5.1.47). Catalysed by N-acetyldiaminopimelate deacetylase: dapL (LSA_00460).
Step 8: LL-2,6-Diaminoheptanedioate <=> meso-2,6-Diaminoheptanedioate (R02735, EC 5.1.1.7). Catalysed by diaminopimelate epimerase: dapF (LSA_00420).
Step 9: meso-2,6-Diaminoheptanedioate => L-Lysine. meso-2,6-Diaminoheptanedioate <=> L-Lysine + CO2 (R00451, EC 4.1.1.20). Catalysed by diaminopimelate decarboxylase: lysA (LSA_00440).

Further reactions:
- 2-Oxoadipate <=> L-2-Aminoadipate. L-2-Aminoadipate + 2-Oxoglutarate <=> 2-Oxoadipate + L-Glutamate (R01939, EC 2.6.1.39). Catalysed by 2-aminoadipate transaminase: LSA_02330.
- N-Succinyl-LL-2,6-diaminoheptanedioate => LL-2,6-Diaminoheptanedioate. N-Succinyl-LL-2,6-diaminoheptanedioate + H2O <=> Succinate + LL-2,6-Diaminoheptanedioate (R02734, EC 3.5.1.18). Catalysed by succinyl-diaminopimelate desuccinylase: LSA_10700, LSA_08440.
- meso-2,6-Diaminoheptanedioate => UDP-N-acetylmuramoyl-L-alanyl-gamma-D-glutamyl-meso-2,6-diaminopimelate. ATP + UDP-N-acetylmuramoyl-L-alanyl-D-glutamate + meso-2,6-Diaminoheptanedioate <=> ADP + Orthophosphate + UDP-N-acetylmuramoyl-L-alanyl-gamma-D-glutamyl-meso-2,6-diaminopimelate (R02788, EC 6.3.2.13). Catalysed by UDP-N-acetylmuramoyl-L-alanyl-D-glutamate--2,6-diaminopimelate ligase: murE (LSA_05950).
- UDP-N-acetylmuramoyl-L-alanyl-gamma-D-glutamyl-meso-2,6-diaminopimelate => UDP-N-acetylmuramoyl-L-alanyl-D-glutamyl-6-carboxy-L-lysyl-D-alanyl-D-alanine. ATP + UDP-N-acetylmuramoyl-L-alanyl-gamma-D-glutamyl-meso-2,6-diaminopimelate + D-Alanyl-D-alanine <=> ADP + Orthophosphate + UDP-N-acetylmuramoyl-L-alanyl-D-glutamyl-6-carboxy-L-lysyl-D-alanyl-D-alanine (R04617, EC 6.3.2.10). Catalysed by UDP-N-acetylmuramoyl-tripeptide--D-alanyl-D-alanine ligase: murF (LSA_04190).

Modules complete in this genome:
- Lysine biosynthesis, acetyl-DAP pathway, aspartate => lysine (M00525)
